UDP-alpha-D-glucuronate biosynthesis in Leptospira meyeri

Class: Nucleotide-sugar biosynthesis. Proteins placed by automatic annotation (unreviewed entries).

Sub-pathway: UDP-alpha-D-glucuronate from UDP-alpha-D-glucose
Step 1 of 1: UDP-glucose 6-dehydrogenase (EC 1.1.1.22). Genes: CLV96_1304 (A0A4R8MST4)
  UDP-alpha-D-glucose + 2 NAD(+) + H2O = UDP-alpha-D-glucuronate + 2 NADH + 3 H(+) [RHEA:23596]
